# Arginine biosynthesis - Candidatus Sodalis pierantonii
KEGG pathway pes00220
Organism: Candidatus Sodalis pierantonii (Prokaryotes > Bacteria > Enterobacteria > Sodalis)
The steps and any description are KEGG's general ones. This genome's genes are matched to them by orthology.
Class: Metabolism > Amino acid metabolism

Ornithine biosynthesis, glutamate => ornithine (module M00028, complete in this genome):
(1) L-Glutamate => N-Acetyl-L-glutamate. Acetyl-CoA + L-Glutamate <=> CoA + N-Acetyl-L-glutamate (R00259, EC 2.3.1.1). Catalysed by amino-acid N-acetyltransferase: argA (SOPEG_3431).
(2) N-Acetyl-L-glutamate => N-Acetyl-L-glutamate 5-phosphate. ATP + N-Acetyl-L-glutamate <=> ADP + N-Acetyl-L-glutamate 5-phosphate (R02649, EC 2.7.2.8). Catalysed by acetylglutamate kinase: argB (SOPEG_2699).
(3) N-Acetyl-L-glutamate 5-phosphate => N-Acetyl-L-glutamate 5-semialdehyde. N-Acetyl-L-glutamate 5-semialdehyde + Orthophosphate + NADP+ <=> N-Acetyl-L-glutamate 5-phosphate + NADPH + H+ (R03443, EC 1.2.1.38). Catalysed by N-acetyl-gamma-glutamyl-phosphate reductase: argC (SOPEG_2698).
(4) N-Acetyl-L-glutamate 5-semialdehyde => N-Acetylornithine. N-Acetylornithine + 2-Oxoglutarate <=> N-Acetyl-L-glutamate 5-semialdehyde + L-Glutamate (R02283, EC 2.6.1.11). Catalysed by acetylornithine/N-succinyldiaminopimelate aminotransferase: argD (SOPEG_0257).
(5) N-Acetylornithine => L-Ornithine. N-Acetylornithine + H2O <=> Acetate + L-Ornithine (R00669, EC 3.5.1.16). Catalysed by acetylornithine deacetylase: argE (SOPEG_2697).

Arginine biosynthesis, ornithine => arginine (module M00844, complete in this genome):
(1) Carbamoyl phosphate + L-Ornithine => L-Citrulline. Carbamoyl phosphate + L-Ornithine <=> Orthophosphate + L-Citrulline (R01398, EC 2.1.3.3). Catalysed by ornithine carbamoyltransferase: argI (SOPEG_2117).
(2) L-Citrulline + L-Aspartate => N-(L-Arginino)succinate. ATP + L-Citrulline + L-Aspartate <=> AMP + Diphosphate + N-(L-Arginino)succinate (R01954, EC 6.3.4.5). Catalysed by argininosuccinate synthase: argG (SOPEG_2329).
(3) N-(L-Arginino)succinate => L-Arginine + Fumarate. N-(L-Arginino)succinate <=> Fumarate + L-Arginine (R01086, EC 4.3.2.1). Catalysed by argininosuccinate lyase: argH (SOPEG_2700).

Ornithine-ammonia cycle (module M00978, partly present):
(1) Ammonia => L-Glutamine. ATP + L-Glutamate + Ammonia <=> ADP + Orthophosphate + L-Glutamine (R00253, EC 6.3.1.2). Catalysed by glutamine synthetase: glnA (SOPEG_3351).
(2) L-Glutamine => Carbamoyl phosphate. 2 ATP + L-Glutamine + HCO3- + H2O <=> 2 ADP + Orthophosphate + L-Glutamate + Carbamoyl phosphate (R00575, EC 6.3.5.5). Catalysed by carbamoyl-phosphate synthase large subunit: carB (SOPEG_1375); carbamoyl-phosphate synthase small subunit: carA (SOPEG_1374).
(3) Carbamoyl phosphate => L-Citrulline. Reaction R01398 (argI), as in step 1 of module M00844.
(4) L-Citrulline => N-(L-Arginino)succinate. Reaction R01954 (argG), as in step 2 of module M00844.
(5) N-(L-Arginino)succinate => L-Arginine. Reaction R01086 (argH), as in step 3 of module M00844.
(6) L-Arginine => CO2 + Ammonia. Reaction R13308. No gene is listed for this step.

Further reactions:
* N-Acetyl-L-citrulline => L-Citrulline. N-Acetyl-L-citrulline + H2O <=> Acetate + L-Citrulline (R09107, EC 3.5.1.16). Catalysed by acetylornithine deacetylase: argE.
* L-Glutamate <=> Ammonia. L-Glutamate + NAD+ + H2O <=> 2-Oxoglutarate + Ammonia + NADH + H+ (R00243, EC 1.4.1.3). Catalysed by glutamate dehydrogenase (NAD(P)+): gdhA (SOPEG_3505).
* L-Glutamate <=> Ammonia. L-Glutamate + NADP+ + H2O <=> 2-Oxoglutarate + Ammonia + NADPH + H+ (R00248, EC 1.4.1.3). Catalysed by glutamate dehydrogenase (NAD(P)+): gdhA.
* L-Glutamine => Ammonia. L-Glutamine + H2O <=> L-Glutamate + Ammonia (R00256, EC 6.3.5.5). Catalysed by carbamoyl-phosphate synthase large subunit: carB; carbamoyl-phosphate synthase small subunit: carA.
* 2-Oxoglutarate => L-Glutamate. L-Aspartate + 2-Oxoglutarate <=> Oxaloacetate + L-Glutamate (R00355, EC 2.6.1.1). Catalysed by aspartate aminotransferase: SOPEG_1701; aspartate aminotransferase: aspC1 (SOPEG_1632).

Modules complete in this genome:
* Ornithine biosynthesis, glutamate => ornithine (M00028)
* Arginine biosynthesis, ornithine => arginine (M00844)
